Arginine and proline metabolism in Thermotoga sp. (strain RQ2)
Subsystem of Path2Models BMID000000140437, a genome-scale metabolic model of Thermotoga sp. (strain RQ2). It holds 35 reactions and 45 genes.
The model assigns no subsystems; reactions are grouped by the KEGG pathway of their KEGG reaction, so a group may be only a fragment of its pathway. Arrows are two-way because the pipeline did not curate directions.

1. L-Glutamate:ammonia ligase (ADP-forming), EC 6.3.1.2
   H(+) + L-glutamine zwitterion + ADP + phosphate <=> NH4(+) + ATP + L-glutamate  (intracellular)
   Genes: TRQ2_1837 or MetaCyc_GH49_1889_MONOMER
   KEGG R00253

2. L-glutamate:NAD+ oxidoreductase (deaminating), EC 1.4.1.2, 1.4.1.3, 1.4.1.4
   H2O + NAD(+) + L-glutamate <=> H(+) + NADH(2-) + NH4(+) + 2-oxoglutarate  (intracellular)
   Genes: TRQ2_1790 or TRQ2_1136 or TRQ2_1304 or TRQ2_1565 or TRQ2_1601
   KEGG R00243

3. L-Glutamate:NADP+ oxidoreductase (deaminating), EC 1.4.1.13, 1.4.1.2, 1.4.1.3, 1.4.1.4
   H2O + NADP(+) + L-glutamate <=> H(+) + NH4(+) + 2-oxoglutarate + NADPH  (intracellular)
   Genes: TRQ2_1790 or TRQ2_1136 or TRQ2_1304 or TRQ2_1565 or TRQ2_1601 or MetaCyc_GH49_557_MONOMER or MetaCyc_GH49_554_MONOMER
   KEGG R00248

4. N2-Acetyl-L-ornithine:2-oxoglutarate aminotransferase, EC 2.6.1.11
   2-oxoglutarate + N(2)-acetyl-L-ornithine zwitterion <=> 2-acetamido-5-oxopentanoate + L-glutamate  (intracellular)
   Genes: TRQ2_1040 or MetaCyc_GH49_1072_MONOMER
   KEGG R02283

5. N-acetyl-L-glutamate-5-semialdehyde:NADP+ 5-oxidoreductase (phosphrylating), EC 1.2.1.38
   H(+) + N-acetyl-L-gamma-glutamyl phosphate(3-) + NADPH <=> 2-acetamido-5-oxopentanoate + NADP(+) + phosphate  (intracellular)
   Genes: TRQ2_1043 or MetaCyc_GH49_1075_MONOMER
   KEGG R03443

6. L-Proline:NADP+ 5-oxidoreductase, EC 1.5.1.2
   2 H(+) + (S)-1-pyrroline-5-carboxylate + NADPH <=> L-proline + NADP(+)  (intracellular)
   Genes: TRQ2_0358 or MetaCyc_GH49_364_MONOMER
   KEGG R01251

7. trans-4-Hydroxy-L-proline:NADP+ 5-oxidoreductase, EC 1.5.1.12, 1.5.1.2
   H(+) + H(+) + NADPH + 1-pyrroline-3-hydroxy-5-carboxylate <=> NADP(+) + trans-4-hydroxy-L-proline zwitterion  (intracellular)
   Genes: TRQ2_0358
   KEGG R03293

8. trans-4-Hydroxy-L-proline:NAD+ 5-oxidoreductase, EC 1.5.1.12, 1.5.1.2
   H(+) + H(+) + NADH(2-) + 1-pyrroline-3-hydroxy-5-carboxylate <=> NAD(+) + trans-4-hydroxy-L-proline zwitterion  (intracellular)
   Genes: TRQ2_0358
   KEGG R03291

9. trans-4-Hydroxy-L-proline:(acceptor) oxidoreductase, EC 1.5.-.-, 1.5.1.12, 1.5.99.8
   H(+) + FADH2 + 1-pyrroline-3-hydroxy-5-carboxylate <=> trans-4-hydroxy-L-proline zwitterion + FAD  (intracellular)
   Genes: TRQ2_0358
   KEGG R03295

10. L-Proline:NAD+ 5-oxidoreductase, EC 1.5.1.2, 1.5.99.8
   H(+) + H(+) + NADH(2-) + (S)-1-pyrroline-5-carboxylate <=> L-proline + NAD(+)  (intracellular)
   Genes: TRQ2_0358
   KEGG R01248

11. L-proline:(acceptor) oxidoreductase, EC 1.5.99.8
   H(+) + AH2 + (S)-1-pyrroline-5-carboxylate <=> L-proline + an oxidized electron acceptor  (intracellular)
   Genes: TRQ2_0358
   KEGG R01253

12. L-glutamate-5-semialdehyde:NADP+ 5-oxidoreductase (phosphorylating), EC 1.2.1.41
   H(+) + L-gamma-glutamyl phosphate(2-) + NADPH <=> L-glutamic 5-semialdehyde zwitterion + NADP(+) + phosphate  (intracellular)
   Genes: TRQ2_0644 or MetaCyc_GH49_662_MONOMER
   KEGG R03313

13. R03314
   H(+) + H2O + (S)-1-pyrroline-5-carboxylate <=> L-glutamic 5-semialdehyde zwitterion  (intracellular)
   KEGG R03314

14. N-(omega)-Hydroxyarginine,NADPH:oxygen oxidoreductase (nitric-oxide-forming), EC 1.14.13.165, 1.14.13.39
   H(+) + 2 H2O + 2 L-citrulline zwitterion + 2 nitric oxide + NADP(+) <=> 2 H(+) + 2 N(omega)-hydroxyarginine + 2 dioxygen + NADPH  (intracellular)
   Genes: MetaCyc_GH49_175_MONOMER
   KEGG R00111

15. L-Arginine,NADPH:oxygen oxidoreductase (N-(omega)-hydroxyarginine-forming), EC 1.14.13.165, 1.14.13.39
   H(+) + dioxygen + NADPH + L-argininium(1+) <=> H(+) + N(omega)-hydroxyarginine + H2O + NADP(+)  (intracellular)
   Genes: MetaCyc_GH49_175_MONOMER
   KEGG R00558

16. L-Arginine,NADPH:oxygen oxidoreductase (nitric-oxide-forming), EC 1.14.13.165, 1.14.13.39
   4 H2O + 2 L-citrulline zwitterion + 2 nitric oxide + 3 NADP(+) <=> H(+) + 4 dioxygen + 3 NADPH + 2 L-argininium(1+)  (intracellular)
   Genes: MetaCyc_GH49_175_MONOMER
   KEGG R00557

17. 2-(Nomega-L-arginino)succinate arginine-lyase (fumarate-forming), EC 4.3.2.1
   L-argininium(1+) + fumarate(2-) <=> (N(omega)-L-arginino)succinate(1-)  (intracellular)
   Genes: TRQ2_1044 or MetaCyc_GH49_1076_MONOMER
   KEGG R01086

18. L-Citrulline:L-aspartate ligase (AMP-forming), EC 6.3.4.5
   H(+) + diphosphate(3-) + AMP + (N(omega)-L-arginino)succinate(1-) <=> L-citrulline zwitterion + ATP + L-aspartate(1-)  (intracellular)
   Genes: TRQ2_1045 or MetaCyc_GH49_1077_MONOMER
   KEGG R01954

19. Carbamoyl-phosphate:L-ornithine carbamoyltransferase, EC 2.1.3.3
   H(+) + L-citrulline zwitterion + phosphate <=> L-ornithinium(1+) + carbamoyl phosphate(2-)  (intracellular)
   Genes: TRQ2_1719 or MetaCyc_GH49_1771_MONOMER or MetaCyc_GH49_1496_MONOMER
   KEGG R01398

20. N2-Acetyl-L-ornithine:L-glutamate N-acetyltransferase, EC 2.3.1.35
   L-ornithinium(1+) + N-acetyl-L-glutamate(2-) <=> N(2)-acetyl-L-ornithine zwitterion + L-glutamate  (intracellular)
   Genes: TRQ2_1042 or MetaCyc_GH49_1074_MONOMER
   KEGG R02282

21. N2-Acetyl-L-ornithine amidohydrolase, EC 3.5.1.14, 3.5.1.16
   H2O + N(2)-acetyl-L-ornithine zwitterion <=> L-ornithinium(1+) + acetate  (intracellular)
   Genes: TRQ2_1042
   KEGG R00669

22. L-ornithine carboxy-lyase (putrescine-forming), EC 4.1.1.17
   H(+) + L-ornithinium(1+) <=> putrescine + CO(2)  (intracellular)
   Genes: TRQ2_0946
   KEGG R00670

23. S-adenosyl-L-methionine carboxy-lyase [(5-deoxy-5-adenosyl)(3-aminopropyl)methylsulfonium-forming], EC 4.1.1.50
   H(+) + S-adenosyl-L-methionine <=> CO(2) + S-adenosylmethioninaminium  (intracellular)
   Genes: TRQ2_0274 or MetaCyc_GH49_279_MONOMER
   KEGG R00178

24. S-adenosylmethioninamine:putrescine 3-aminopropyltransferase, EC 2.5.1.16
   H(+) + spermidine(3+) + 5'-S-methyl-5'-thioadenosine <=> putrescine + S-adenosylmethioninaminium  (intracellular)
   Genes: TRQ2_0275 or MetaCyc_GH49_280_MONOMER
   KEGG R01920

25. S-adenosylmethioninamine:spermidine 3-aminopropyltransferase, EC 2.5.1.16, 2.5.1.22
   H(+) + 5'-S-methyl-5'-thioadenosine + spermine(4+) <=> spermidine(3+) + S-adenosylmethioninaminium  (intracellular)
   Genes: TRQ2_0275
   KEGG R02869

26. Carbon-dioxide:ammonia ligase (ADP-forming,carbamate-phosphorylating), EC 6.3.4.16
   3 H(+) + carbamoyl phosphate(2-) + 2 ADP + phosphate <=> CO(2) + NH4(+) + H2O + 2 ATP  (intracellular)
   Genes: MetaCyc_GH49_385_MONOMER or MetaCyc_GH49_386_MONOMER
   KEGG R00149

27. ATP:carbamate phosphotransferase, EC 2.7.2.2
   2 H(+) + carbamoyl phosphate(2-) + ADP <=> CO(2) + NH4(+) + ATP  (intracellular)
   KEGG R00150

28. 4-Guanidinobutanamide amidohydrolase, EC 3.5.1.4
   H2O + 4-guanidiniumylbutanamide(1+) <=> 4-guanidinobutanoic acid zwitterion + NH4(+)  (intracellular)
   Genes: TRQ2_0828
   KEGG R03180

29. L-Glutamine amidohydrolase, EC 1.4.1.13, 1.4.7.1, 3.5.1.2, 3.5.1.38, 4.3.3.6, 6.3.5.4, 6.3.5.5
   H2O + L-glutamine zwitterion <=> NH4(+) + L-glutamate  (intracellular)
   Genes: TRQ2_1837 or MetaCyc_GH49_316_MONOMER or MetaCyc_GH49_385_MONOMER or MetaCyc_GH49_386_MONOMER or MetaCyc_GH49_473_MONOMER or MetaCyc_GH49_557_MONOMER or MetaCyc_GH49_1802_MONOMER or MetaCyc_GH49_554_MONOMER
   KEGG R00256

30. acetyl-CoA:L-glutamate N-acetyltransferase, EC 2.1.4.1, 2.3.1.1
   H(+) + CoA + N-acetyl-L-glutamate(2-) <=> acetyl-CoA(4-) + L-glutamate  (intracellular)
   Genes: TRQ2_1042 or MetaCyc_GH49_1074_MONOMER
   KEGG R00259

31. L-erythro-4-hydroxyglutamate:2-oxoglutarate aminotransferase, EC 2.6.1.1, 2.6.1.23
   2-oxoglutarate + 4-hydroxy-L-glutamate(1-) <=> L-glutamate + D-4-hydroxy-2-oxoglutarate  (intracellular)
   Genes: TRQ2_1136 or TRQ2_1565
   KEGG R05052

32. D-4-Hydroxy-2-oxoglutarate glyoxylate-lyase, EC 4.1.1.3, 4.1.2.14, 4.1.3.16
   pyruvate + glyoxylate <=> D-4-hydroxy-2-oxoglutarate  (intracellular)
   Genes: TRQ2_0047 or TRQ2_0819 or TRQ2_0881
   KEGG R00471

33. D-Aspartate:2-oxoglutarate aminotransferase, EC 2.6.1.21
   4-hydroxy-L-glutamate(1-) + oxaloacetate <=> D-4-hydroxy-2-oxoglutarate + D-aspartate(1-)  (intracellular)
   Genes: TRQ2_1136 or TRQ2_1565
   KEGG R05053

34. ATP:L-glutamate 5-phosphotransferase, EC 2.7.2.11
   ATP + L-glutamate <=> L-gamma-glutamyl phosphate(2-) + ADP  (intracellular)
   Genes: TRQ2_0643 or MetaCyc_GH49_661_MONOMER
   KEGG R00239

35. ATP:N-acetyl-L-glutamate 5-phosphotransferase, EC 2.7.2.8
   ATP + N-acetyl-L-glutamate(2-) <=> N-acetyl-L-gamma-glutamyl phosphate(3-) + ADP  (intracellular)
   Genes: TRQ2_1041 or MetaCyc_GH49_1073_MONOMER
   KEGG R02649

Genes: TRQ2_1045, MetaCyc_GH49_1077_MONOMER, TRQ2_1044, MetaCyc_GH49_1076_MONOMER, TRQ2_1790, TRQ2_1136, TRQ2_1304, TRQ2_1565, TRQ2_1601, MetaCyc_GH49_557_MONOMER, MetaCyc_GH49_554_MONOMER, TRQ2_1837, MetaCyc_GH49_1889_MONOMER, TRQ2_0275, MetaCyc_GH49_280_MONOMER, TRQ2_0274, MetaCyc_GH49_279_MONOMER, TRQ2_1719, MetaCyc_GH49_1771_MONOMER, MetaCyc_GH49_1496_MONOMER, TRQ2_1042, MetaCyc_GH49_1074_MONOMER, TRQ2_1041, MetaCyc_GH49_1073_MONOMER, TRQ2_1043, MetaCyc_GH49_1075_MONOMER, TRQ2_1040, MetaCyc_GH49_1072_MONOMER, TRQ2_0358, MetaCyc_GH49_364_MONOMER, TRQ2_0047, TRQ2_0819, TRQ2_0881, TRQ2_0828, TRQ2_0946, TRQ2_0643, MetaCyc_GH49_661_MONOMER, TRQ2_0644, MetaCyc_GH49_662_MONOMER, MetaCyc_GH49_316_MONOMER, MetaCyc_GH49_385_MONOMER, MetaCyc_GH49_386_MONOMER, MetaCyc_GH49_473_MONOMER, MetaCyc_GH49_1802_MONOMER, MetaCyc_GH49_175_MONOMER